Chloroalkane and chloroalkene degradation - Nocardia vulneris
KEGG pathway nvu00625
Organism: Nocardia vulneris (Prokaryotes > Bacteria > Actinomycetota > Nocardia)
The steps and any description are KEGG's general ones. This genome's genes are matched to them by orthology.
Only part of this genome's gene assignments is listed here.
Class: Metabolism > Xenobiotics biodegradation and metabolism

## Reactions
trans-3-Chloro-2-propene-1-ol => trans-3-Chloroallyl aldehyde. trans-3-Chloro-2-propene-1-ol + NAD+ <=> trans-3-Chloroallyl aldehyde + NADH + H+ (R05233, EC 1.1.1.1). Catalysed by alcohol dehydrogenase, propanol-preferring: V7968_25365.
cis-3-Chloro-2-propene-1-ol => cis-3-Chloroallyl aldehyde. cis-3-Chloro-2-propene-1-ol + NAD+ <=> cis-3-Chloroallyl aldehyde + NADH + H+ (R05234, EC 1.1.1.1). Catalysed by alcohol dehydrogenase, propanol-preferring: V7968_25365.
